Chlorophyll biosynthesis in Jannaschia faecimaris

Class: Porphyrin-containing compound metabolism. Proteins placed by automatic annotation (unreviewed entries).

Member: magnesium-protoporphyrin IX monomethyl ester (oxidative) cyclase (EC 1.14.13.81). Genes: acsF (SAMN05444004_11634, A0A1H3TC97)
  Mg-protoporphyrin IX 13-monomethyl ester + 3 NADPH + 3 O2 + 2 H(+) = 3,8-divinyl protochlorophyllide a + 3 NADP(+) + 5 H2O [RHEA:33235]
Member: 3,8-divinyl protochlorophyllide a 8-vinyl-reductase (NADPH) (EC 1.3.1.75). Genes: SAMN05444004_101430 (A0A1H3JTE5)
  protochlorophyllide a + NADP(+) = 3,8-divinyl protochlorophyllide a + NADPH + H(+) [RHEA:48884]
